beta-Alanine metabolism - Affinirhizobium gouqiense SSA5.23
KEGG pathway agou00410
Organism: Affinirhizobium gouqiense SSA5.23
Projected from a reference pathway through KEGG orthologs, so not all of it need apply to this organism.
Only part of this genome's gene assignments is listed here.
Class: Metabolism > Metabolism of other amino acids

Reactions
* 5,6-Dihydrouracil <=> Uracil. 5,6-Dihydrouracil + NAD+ <=> Uracil + NADH + H+ (R00977, EC 1.3.1.1). Catalysed by dihydropyrimidine dehydrogenase (NAD+) subunit PreA: preA (QTJ18_16915).
